Streptococcus salivarius E636
=============================

Carbohydrate-active enzymes of this genome, by CAZy family (locus or protein name [GenBank protein]).
Taxonomy ID: 1304
Lineage: cellular organisms; Bacteria; Bacillati; Bacillota; Bacilli; Lactobacillales; Streptococcaceae; Streptococcus
Glycoside Hydrolases (GH) in 31 proteins; GlycosylTransferases (GT) in 38 proteins; Carbohydrate Esterases (CE) in 2 proteins; Carbohydrate-Binding Modules (CBM) in 10 proteins

GH1
  KK059_005280 [XTP89887.1]
  KK059_008665 [XTP90527.1]
GH2
  KK059_003450 [XTP91483.1]
GH8
  KK059_005640 [XTP89955.1]
GH13
  KK059_008125 [XTP90427.1]
  KK059_010025 (TreC) [XTP90780.1]
  KK059_003415 (DexB) [XTP91476.1]
GH23
  KK059_004120 [XTP91607.1]
GH25
  KK059_005195 [XTP89870.1]
  KK059_006840 [XTP90185.1]
GH32
  KK059_009280 [XTP90641.1]
  KK059_001715 [XTP91165.1]
GH66
  KK059_000855 [XTP91000.1]
GH68
  KK059_001720 [XTP91166.1]
GH70
  KK059_006290 [XTP90077.1]
  KK059_003145 [XTP91425.1]
  KK059_006280 [XTP90075.1]
  KK059_003280 [XTP91451.1]
  KK059_006285 [XTP90076.1]
  KK059_003270 [XTP91449.1]
GH73
  KK059_000640 [XTP90976.1]
  KK059_005465 [XTP89921.1]
  KK059_007920 [XTP90390.1]
  KK059_004420 [XTP91665.1]
GH77
  KK059_005095 (MalQ) [XTP89851.1]
GH87
  KK059_006745 [XTP90167.1]
GHnc
  KK059_010495 (fragment) [XTP90870.1]
GT2
  KK059_005335 [XTP89896.1]
  KK059_003045 [XTP91412.1]
  KK059_002655 [XTP91338.1]
  KK059_006295 [XTP90078.1]
  KK059_005645 [XTP89956.1]
  KK059_002685 [XTP91344.1]
  KK059_002695 [XTP91346.1]
  KK059_002670 [XTP91341.1]
  KK059_005350 [XTP89899.1]
GT2+GT8
  KK059_007105 (fragment) [XTP90237.1]
  KK059_003010 [XTP91405.1]
GT4
  KK059_003025 [XTP91408.1]
  KK059_008660 (fragment) [XTP91800.1]
  KK059_002665 (Cps2T) [XTP91340.1]
  KK059_007590 [XTP90328.1]
  KK059_002005 (GtfA) [XTP91213.1]
  KK059_007595 [XTP90329.1]
GT5
  KK059_002925 (GlgA) [XTP91390.1]
GT8
  KK059_003030 [XTP91409.1]
  KK059_003020 [XTP91407.1]
  KK059_003055 [XTP91414.1]
  KK059_003040 [XTP91411.1]
  KK059_002010 (GtfB) [XTP91214.1]
  KK059_003015 (fragment) [XTP91406.1]
GT8+GT101
  KK059_003050 [XTP91413.1]
GT26
  KK059_005360 [XTP89901.1]
GT28
  KK059_006635 [XTP90145.1]
GT35
  KK059_005090 (GlgP) [XTP89850.1]
  KK059_002930 [XTP91391.1]
GT51
  KK059_001225 (Pbp1A) [XTP91072.1]
  KK059_009955 (Pbp1B) [XTP90766.1]
  KK059_001110 (Pbp2A) [XTP91050.1]
GT113
  KK059_003035 [XTP91410.1]
GT119
  KK059_007980 (FtsW) [XTP90401.1]
GTnc
  KK059_005345 [XTP89898.1]
CE4
  KK059_008275 [XTP90457.1]
CE9
  KK059_007895 (NagA) [XTP90386.1]
CBM41+CBM41+CBM48+GH13
  KK059_005190 [XTP89869.1]
CBM41+CBM48+GH13
  KK059_002905 (PulA) (fragment) [XTP91386.1]
CBM48+GH13
  KK059_002910 (GlgB) [XTP91387.1]
CBM50
  KK059_010500 [XTP90871.1]
  KK059_002145 [XTP91240.1]
  KK059_006865 [XTP90190.1]
  KK059_009470 [XTP90679.1]
CBM66+GH32+CBM66
  KK059_003870 [XTP91561.1]